# Vesicle trafficking > Coat protein I (COPI) coatomer machinery > coat protein complex > epsilon subunit

Organism: Chondrus crispus
Source: MapMan bin assignment (Mercator4 X4, Ensembl Plants 39)

Genes assigned to this bin (1):
- CHC_T00003371001 (hypothetical protein)

Identifier: 22.3.1.3
Parent bin: Vesicle trafficking > Coat protein I (COPI) coatomer machinery > coat protein complex
